Clusters of the STRING functional association network
Organism: Fusarium kuroshium

Mixed, incl. Dolichol-phosphate-mannose synthase complex, and Rhamnogalacturonase B: CDV36_015044 (Uncharacterized protein); CDV36_014627 (Uncharacterized protein); CDV36_012016 (Dolichol-phosphate mannosyltransferase subunit 3); CDV36_010711 (Dolichol phosphate-mannose biosynthesis regulatory protein); CDV36_008894 (acidPPc domain-containing protein); CDV36_000461 (Uncharacterized protein)
UDP-N-acetylglucosamine transferase complex, and Protein of unknown function DUF6601: ALG13 (UDP-N-acetylglucosamine transferase subunit ALG13); ALG14 (UDP-N-acetylglucosamine transferase subunit ALG14); CDV36_009957 (Uncharacterized protein); CDV36_005329 (Uncharacterized protein); CDV36_000933 (PfkB domain-containing protein)
N-Glycan biosynthesis: CDV36_013504 (Alpha-1,3-glucosyltransferase); CDV36_013049 (Glyco_trans_2-like domain-containing protein); CDV36_012931 (Uncharacterized protein); CDV36_010786 (Uncharacterized protein); CDV36_010234 (Uncharacterized protein); CDV36_009992 (Alpha-1,3-glucosyltransferase); CDV36_009201 (Uncharacterized protein); CDV36_009202 (Glyco_hydro_63 domain-containing protein); CDV36_008846 (Dolichyl-diphosphooligosaccharide--protein glycosyltransferase subunit); CDV36_008216 (Uncharacterized protein); CDV36_007124 (Dolichyl-diphosphooligosaccharide--protein glycosyltransferase subunit); CDV36_005709 (Dolichyl-diphosphooligosaccharide--protein glycosyltransferase subunit); CDV36_005627 (Dolichyl-diphosphooligosaccharide--protein glycosyltransferase subunit); CDV36_005985 (Mannosyltransferase); CDV36_003990 (Uncharacterized protein); CDV36_003420 (Mannosyltransferase); CDV36_003085 (Uncharacterized protein); CDV36_001627 (Dol-P-Man:Man(5)GlcNAc(2)-PP-Dol alpha-1,3-mannosyltransferase); CDV36_001642 (Dol-P-Glc:Glc(2)Man(9)GlcNAc(2)-PP-Dol alpha-1,2-glucosyltransferase)
Oligosaccharyltransferase complex, and Glc3Man9GlcNAc2 oligosaccharide glucosidase activity: CDV36_012931 (Uncharacterized protein); CDV36_010786 (Uncharacterized protein); CDV36_009201 (Uncharacterized protein); CDV36_009202 (Glyco_hydro_63 domain-containing protein); CDV36_008846 (Dolichyl-diphosphooligosaccharide--protein glycosyltransferase subunit); CDV36_008216 (Uncharacterized protein); CDV36_007124 (Dolichyl-diphosphooligosaccharide--protein glycosyltransferase subunit); CDV36_005709 (Dolichyl-diphosphooligosaccharide--protein glycosyltransferase subunit); CDV36_005627 (Dolichyl-diphosphooligosaccharide--protein glycosyltransferase subunit); CDV36_003990 (Uncharacterized protein); CDV36_003085 (Uncharacterized protein)
Oligosaccharyltransferase complex: CDV36_010786 (Uncharacterized protein); CDV36_008846 (Dolichyl-diphosphooligosaccharide--protein glycosyltransferase subunit); CDV36_007124 (Dolichyl-diphosphooligosaccharide--protein glycosyltransferase subunit); CDV36_005709 (Dolichyl-diphosphooligosaccharide--protein glycosyltransferase subunit); CDV36_005627 (Dolichyl-diphosphooligosaccharide--protein glycosyltransferase subunit); CDV36_003990 (Uncharacterized protein)
Dolichol-linked oligosaccharide biosynthetic process: CDV36_013049 (Glyco_trans_2-like domain-containing protein); CDV36_010234 (Uncharacterized protein); CDV36_005985 (Mannosyltransferase); CDV36_003420 (Mannosyltransferase); CDV36_001627 (Dol-P-Man:Man(5)GlcNAc(2)-PP-Dol alpha-1,3-mannosyltransferase); CDV36_001642 (Dol-P-Glc:Glc(2)Man(9)GlcNAc(2)-PP-Dol alpha-1,2-glucosyltransferase)
Post-translational modification: synthesis of GPI-anchored proteins, and G protein-coupled receptor activity: CDV36_016456 (TM2 domain-containing protein); CDV36_016335 (Uncharacterized protein); CDV36_015923 (TM2 domain-containing protein); CDV36_014394 (GPI mannosyltransferase 1); CDV36_014043 (Threonine--tRNA ligase, cytoplasmic); CDV36_012304 (FHA domain-containing protein); CDV36_012319 (Uncharacterized protein); CDV36_011766 (Uncharacterized protein); CDV36_011946 (Uncharacterized protein); CDV36_011239 (Glycosylphosphatidylinositol anchor biosynthesis protein 11); CDV36_010844 (Uncharacterized protein); CDV36_010833 (GPI-anchored wall transfer protein); CDV36_010760 (AA_TRNA_LIGASE_II domain-containing protein); CDV36_010630 (Uncharacterized protein); CDV36_010060 (GPI mannosyltransferase 2); CDV36_009086 (Post-GPI attachment to proteins factor 3); CDV36_009257 (Metallophos domain-containing protein); CDV36_008872 (Mannosyltransferase); CDV36_009116 (Uncharacterized protein); CDV36_008633 (Uncharacterized protein); CDV36_008634 (Uncharacterized protein); CDV36_008006 (Uncharacterized protein); CDV36_008007 (GPI-anchor transamidase); CDV36_007618 (Uncharacterized protein); CDV36_007448 (Uncharacterized protein); CDV36_006583 (GPI ethanolamine phosphate transferase 1); CDV36_006577 (GPI inositol-deacylase); CDV36_006487 (Uncharacterized protein); CDV36_005790 (Uncharacterized protein); CDV36_005131 (Uncharacterized protein); CDV36_005003 (Uncharacterized protein); CDV36_004524 (Uncharacterized protein); CDV36_004237 (Peptidase A1 domain-containing protein); CDV36_003183 (PIG-P domain-containing protein); CDV36_003066 (Uncharacterized protein); CDV36_002355 (PH domain-containing protein); CDV36_002082 (Uncharacterized protein); CDV36_000813 (Phosphatidylinositol N-acetylglucosaminyltransferase gpi3 subunit); CDV36_000711 (Uncharacterized protein)
Post-translational modification: synthesis of GPI-anchored proteins: CDV36_016456 (TM2 domain-containing protein); CDV36_016335 (Uncharacterized protein); CDV36_015923 (TM2 domain-containing protein); CDV36_014394 (GPI mannosyltransferase 1); CDV36_014043 (Threonine--tRNA ligase, cytoplasmic); CDV36_012304 (FHA domain-containing protein); CDV36_011766 (Uncharacterized protein); CDV36_011946 (Uncharacterized protein); CDV36_011239 (Glycosylphosphatidylinositol anchor biosynthesis protein 11); CDV36_010844 (Uncharacterized protein); CDV36_010833 (GPI-anchored wall transfer protein); CDV36_010760 (AA_TRNA_LIGASE_II domain-containing protein); CDV36_010630 (Uncharacterized protein); CDV36_010060 (GPI mannosyltransferase 2); CDV36_008872 (Mannosyltransferase); CDV36_008633 (Uncharacterized protein); CDV36_008634 (Uncharacterized protein); CDV36_008006 (Uncharacterized protein); CDV36_008007 (GPI-anchor transamidase); CDV36_007618 (Uncharacterized protein); CDV36_007448 (Uncharacterized protein); CDV36_006583 (GPI ethanolamine phosphate transferase 1); CDV36_006577 (GPI inositol-deacylase); CDV36_006487 (Uncharacterized protein); CDV36_005790 (Uncharacterized protein); CDV36_005131 (Uncharacterized protein); CDV36_005003 (Uncharacterized protein); CDV36_004237 (Peptidase A1 domain-containing protein); CDV36_003183 (PIG-P domain-containing protein); CDV36_003066 (Uncharacterized protein); CDV36_002355 (PH domain-containing protein); CDV36_002082 (Uncharacterized protein); CDV36_000813 (Phosphatidylinositol N-acetylglucosaminyltransferase gpi3 subunit); CDV36_000711 (Uncharacterized protein)
Post-translational modification: synthesis of GPI-anchored proteins: CDV36_014394 (GPI mannosyltransferase 1); CDV36_014043 (Threonine--tRNA ligase, cytoplasmic); CDV36_012304 (FHA domain-containing protein); CDV36_011239 (Glycosylphosphatidylinositol anchor biosynthesis protein 11); CDV36_010844 (Uncharacterized protein); CDV36_010833 (GPI-anchored wall transfer protein); CDV36_010760 (AA_TRNA_LIGASE_II domain-containing protein); CDV36_010060 (GPI mannosyltransferase 2); CDV36_008872 (Mannosyltransferase); CDV36_008006 (Uncharacterized protein); CDV36_008007 (GPI-anchor transamidase); CDV36_007618 (Uncharacterized protein); CDV36_006583 (GPI ethanolamine phosphate transferase 1); CDV36_006577 (GPI inositol-deacylase); CDV36_006487 (Uncharacterized protein); CDV36_005131 (Uncharacterized protein); CDV36_005003 (Uncharacterized protein); CDV36_004237 (Peptidase A1 domain-containing protein); CDV36_003066 (Uncharacterized protein); CDV36_002355 (PH domain-containing protein); CDV36_002082 (Uncharacterized protein)
Caspase complex, and 3-ketodihydrosphingosine reductase KDSR-like: CDV36_010844 (Uncharacterized protein); CDV36_008006 (Uncharacterized protein); CDV36_008007 (GPI-anchor transamidase); CDV36_007618 (Uncharacterized protein); CDV36_006583 (GPI ethanolamine phosphate transferase 1); CDV36_006577 (GPI inositol-deacylase); CDV36_006487 (Uncharacterized protein); CDV36_005131 (Uncharacterized protein); CDV36_005003 (Uncharacterized protein); CDV36_003066 (Uncharacterized protein); CDV36_002082 (Uncharacterized protein)
Caspase complex: CDV36_010844 (Uncharacterized protein); CDV36_008007 (GPI-anchor transamidase); CDV36_005131 (Uncharacterized protein); CDV36_003066 (Uncharacterized protein); CDV36_002082 (Uncharacterized protein)
Threonine-tRNA ligase, class IIa, and Glycolipid mannosyltransferase activity: CDV36_014394 (GPI mannosyltransferase 1); CDV36_014043 (Threonine--tRNA ligase, cytoplasmic); CDV36_010760 (AA_TRNA_LIGASE_II domain-containing protein); CDV36_010060 (GPI mannosyltransferase 2); CDV36_008872 (Mannosyltransferase)
glycosylphosphatidylinositol-N-acetylglucosaminyltransferase (GPI-GnT) complex, and Glycosyltransferase subfamily 4-like, N-terminal domain: CDV36_011766 (Uncharacterized protein); CDV36_011946 (Uncharacterized protein); CDV36_010630 (Uncharacterized protein); CDV36_008633 (Uncharacterized protein); CDV36_008634 (Uncharacterized protein); CDV36_007448 (Uncharacterized protein); CDV36_005790 (Uncharacterized protein); CDV36_003183 (PIG-P domain-containing protein); CDV36_000813 (Phosphatidylinositol N-acetylglucosaminyltransferase gpi3 subunit); CDV36_000711 (Uncharacterized protein)
glycosylphosphatidylinositol-N-acetylglucosaminyltransferase (GPI-GnT) complex: CDV36_011766 (Uncharacterized protein); CDV36_010630 (Uncharacterized protein); CDV36_008633 (Uncharacterized protein); CDV36_003183 (PIG-P domain-containing protein); CDV36_000813 (Phosphatidylinositol N-acetylglucosaminyltransferase gpi3 subunit)
Mixed, incl. Histone deacetylation, and Nuclear Receptor transcription pathway: CDV36_016529 (F-box domain-containing protein); CDV36_015965 (Uncharacterized protein); CDV36_015604 (Uncharacterized protein); CDV36_015574 (ANK_REP_REGION domain-containing protein); CDV36_015563 (Zn(2)-C6 fungal-type domain-containing protein); CDV36_015184 (C2H2-type domain-containing protein); CDV36_014660 (Uncharacterized protein); CDV36_013928 (Uncharacterized protein); CDV36_013680 (Uncharacterized protein); CDV36_013453 (Zn(2)-C6 fungal-type domain-containing protein); CDV36_013389 (HTH myb-type domain-containing protein); CDV36_013296 (Uncharacterized protein); CDV36_013129 (PHD domain-containing protein); CDV36_012531 (Uncharacterized protein); CDV36_012120 (Histone deacetylase RPD3); CDV36_012110 (Uncharacterized protein); CDV36_011962 (PHD-type domain-containing protein); CDV36_010999 (Histone deacetylase); CDV36_010953 (Uncharacterized protein); CDV36_011108 (Uncharacterized protein); CDV36_010764 (Uncharacterized protein); CDV36_010704 (ING domain-containing protein); CDV36_010617 (Uncharacterized protein); CDV36_010377 (Hist_deacetyl domain-containing protein); CDV36_010125 (WD_REPEATS_REGION domain-containing protein); CDV36_010135 (Uncharacterized protein); CDV36_009746 (Uncharacterized protein); CDV36_009242 (Methyltransf_25 domain-containing protein); CDV36_009082 (Protein arginine N-methyltransferase 1); CDV36_008859 (HDAC_interact domain-containing protein); CDV36_008590 (Histone deacetylase); CDV36_007742 (Uncharacterized protein); CDV36_007080 (FAS1 domain-containing protein); CDV36_006595 (PAS domain-containing protein); CDV36_006516 (Uncharacterized protein); CDV36_005962 (Uncharacterized protein); CDV36_005936 (Glycosidase); CDV36_005899 (RXT2_N domain-containing protein); CDV36_005608 (Glycosidase); CDV36_005328 (SET domain-containing protein); CDV36_005356 (Uncharacterized protein); CDV36_004824 (Uncharacterized protein); CDV36_004741 (Fungal_trans domain-containing protein); CDV36_004287 (Uncharacterized protein); CDV36_004192 (ATP-dependent RNA helicase DBP2); CDV36_003920 (Uncharacterized protein); CDV36_003973 (GH16 domain-containing protein); CDV36_003271 (ENDO3c domain-containing protein); CDV36_002420 (GATA-type domain-containing protein); CDV36_002254 (Uncharacterized protein); CDV36_001893 (Fungal_trans domain-containing protein); CDV36_001936 (Zn(2)-C6 fungal-type domain-containing protein); CDV36_001681 (Uncharacterized protein); CDV36_000744 (Uncharacterized protein); CDV36_000671 (tRNA_int_endo domain-containing protein); CDV36_000908 (Uncharacterized protein); CDV36_000849 (LysM domain-containing protein)
PGAP5/Cdc1/Ted1, and Frag1/DRAM/Sfk1: CDV36_012319 (Uncharacterized protein); CDV36_009086 (Post-GPI attachment to proteins factor 3); CDV36_009257 (Metallophos domain-containing protein); CDV36_009116 (Uncharacterized protein); CDV36_004524 (Uncharacterized protein)
Mannosyl-oligosaccharide mannosidase activity, and alpha-1,3-glucosidase activity: CDV36_015584 (Uncharacterized protein); CDV36_014459 (Acyl_transf_3 domain-containing protein); CDV36_014458 (Uncharacterized protein); CDV36_014460 (Uncharacterized protein); CDV36_013965 (Uncharacterized protein); CDV36_013987 (alpha-1,2-Mannosidase); CDV36_013515 (alpha-1,2-Mannosidase); CDV36_013242 (alpha-1,2-Mannosidase); CDV36_011414 (alpha-1,2-Mannosidase); CDV36_010781 (alpha-1,2-Mannosidase); CDV36_010065 (alpha-1,2-Mannosidase); CDV36_008569 (Uncharacterized protein); CDV36_008160 (alpha-1,2-Mannosidase); CDV36_003228 (alpha-1,2-Mannosidase); CDV36_001773 (Gal_mutarotas_2 domain-containing protein); CDV36_001570 (alpha-1,2-Mannosidase); CDV36_000723 (Uncharacterized protein)
Mannosyl-oligosaccharide mannosidase activity, and alpha-1,3-glucosidase activity: CDV36_013965 (Uncharacterized protein); CDV36_013515 (alpha-1,2-Mannosidase); CDV36_013242 (alpha-1,2-Mannosidase); CDV36_011414 (alpha-1,2-Mannosidase); CDV36_010781 (alpha-1,2-Mannosidase); CDV36_010065 (alpha-1,2-Mannosidase); CDV36_008160 (alpha-1,2-Mannosidase); CDV36_003228 (alpha-1,2-Mannosidase); CDV36_001773 (Gal_mutarotas_2 domain-containing protein); CDV36_000723 (Uncharacterized protein)
N-glycan trimming and elongation in the cis-Golgi, and Glycoprotein catabolic process: CDV36_011414 (alpha-1,2-Mannosidase); CDV36_010065 (alpha-1,2-Mannosidase); CDV36_008160 (alpha-1,2-Mannosidase); CDV36_003228 (alpha-1,2-Mannosidase); CDV36_000723 (Uncharacterized protein)
Mixed, incl. Histone deacetylation, and Nuclear Receptor transcription pathway: CDV36_016529 (F-box domain-containing protein); CDV36_015965 (Uncharacterized protein); CDV36_015604 (Uncharacterized protein); CDV36_015574 (ANK_REP_REGION domain-containing protein); CDV36_014660 (Uncharacterized protein); CDV36_013928 (Uncharacterized protein); CDV36_013680 (Uncharacterized protein); CDV36_013389 (HTH myb-type domain-containing protein); CDV36_013296 (Uncharacterized protein); CDV36_013129 (PHD domain-containing protein); CDV36_012531 (Uncharacterized protein); CDV36_012120 (Histone deacetylase RPD3); CDV36_012110 (Uncharacterized protein); CDV36_011962 (PHD-type domain-containing protein); CDV36_010999 (Histone deacetylase); CDV36_010953 (Uncharacterized protein); CDV36_011108 (Uncharacterized protein); CDV36_010764 (Uncharacterized protein); CDV36_010704 (ING domain-containing protein); CDV36_010617 (Uncharacterized protein); CDV36_010377 (Hist_deacetyl domain-containing protein); CDV36_010125 (WD_REPEATS_REGION domain-containing protein); CDV36_010135 (Uncharacterized protein); CDV36_009746 (Uncharacterized protein); CDV36_009242 (Methyltransf_25 domain-containing protein); CDV36_009082 (Protein arginine N-methyltransferase 1); CDV36_008859 (HDAC_interact domain-containing protein); CDV36_008590 (Histone deacetylase); CDV36_007742 (Uncharacterized protein); CDV36_007080 (FAS1 domain-containing protein); CDV36_006595 (PAS domain-containing protein); CDV36_006516 (Uncharacterized protein); CDV36_005962 (Uncharacterized protein); CDV36_005936 (Glycosidase); CDV36_005899 (RXT2_N domain-containing protein); CDV36_005608 (Glycosidase); CDV36_005328 (SET domain-containing protein); CDV36_005356 (Uncharacterized protein); CDV36_004824 (Uncharacterized protein); CDV36_004287 (Uncharacterized protein); CDV36_004192 (ATP-dependent RNA helicase DBP2); CDV36_003920 (Uncharacterized protein); CDV36_003973 (GH16 domain-containing protein); CDV36_003271 (ENDO3c domain-containing protein); CDV36_002420 (GATA-type domain-containing protein); CDV36_002254 (Uncharacterized protein); CDV36_001681 (Uncharacterized protein); CDV36_000744 (Uncharacterized protein); CDV36_000671 (tRNA_int_endo domain-containing protein); CDV36_000908 (Uncharacterized protein); CDV36_000849 (LysM domain-containing protein)
Histone deacetylation, and Histone deacetylase complex: CDV36_015965 (Uncharacterized protein); CDV36_015604 (Uncharacterized protein); CDV36_014660 (Uncharacterized protein); CDV36_013680 (Uncharacterized protein); CDV36_013129 (PHD domain-containing protein); CDV36_012120 (Histone deacetylase RPD3); CDV36_011962 (PHD-type domain-containing protein); CDV36_010999 (Histone deacetylase); CDV36_010953 (Uncharacterized protein); CDV36_010764 (Uncharacterized protein); CDV36_010704 (ING domain-containing protein); CDV36_010617 (Uncharacterized protein); CDV36_010377 (Hist_deacetyl domain-containing protein); CDV36_010125 (WD_REPEATS_REGION domain-containing protein); CDV36_010135 (Uncharacterized protein); CDV36_008859 (HDAC_interact domain-containing protein); CDV36_008590 (Histone deacetylase); CDV36_007742 (Uncharacterized protein); CDV36_007080 (FAS1 domain-containing protein); CDV36_005899 (RXT2_N domain-containing protein); CDV36_005328 (SET domain-containing protein); CDV36_004824 (Uncharacterized protein); CDV36_003920 (Uncharacterized protein); CDV36_003271 (ENDO3c domain-containing protein); CDV36_002420 (GATA-type domain-containing protein); CDV36_000744 (Uncharacterized protein); CDV36_000908 (Uncharacterized protein)
Histone deacetylation, and Set3 complex: CDV36_015965 (Uncharacterized protein); CDV36_015604 (Uncharacterized protein); CDV36_012120 (Histone deacetylase RPD3); CDV36_011962 (PHD-type domain-containing protein); CDV36_010999 (Histone deacetylase); CDV36_010953 (Uncharacterized protein); CDV36_010764 (Uncharacterized protein); CDV36_010617 (Uncharacterized protein); CDV36_010377 (Hist_deacetyl domain-containing protein); CDV36_010125 (WD_REPEATS_REGION domain-containing protein); CDV36_010135 (Uncharacterized protein); CDV36_008859 (HDAC_interact domain-containing protein); CDV36_008590 (Histone deacetylase); CDV36_007742 (Uncharacterized protein); CDV36_007080 (FAS1 domain-containing protein); CDV36_005328 (SET domain-containing protein); CDV36_003920 (Uncharacterized protein); CDV36_003271 (ENDO3c domain-containing protein); CDV36_002420 (GATA-type domain-containing protein); CDV36_000744 (Uncharacterized protein); CDV36_000908 (Uncharacterized protein)
Mixed, incl. Cell adhesion, and Melanin biosynthetic process: CDV36_016036 (Zn(2)-C6 fungal-type domain-containing protein); CDV36_012870 (Zn(2)-C6 fungal-type domain-containing protein); CDV36_010429 (Zn(2)-C6 fungal-type domain-containing protein); CDV36_006864 (MFS domain-containing protein); CDV36_006032 (Uncharacterized protein); CDV36_004917 (Fungal_trans domain-containing protein); CDV36_002583 (Zn(2)-C6 fungal-type domain-containing protein); CDV36_001926 (Fungal_trans domain-containing protein); CDV36_001935 (Fungal_trans domain-containing protein); CDV36_001169 (Zn(2)-C6 fungal-type domain-containing protein); CDV36_001015 (Uncharacterized protein)
Mixed, incl. Melanin biosynthetic process, and Cell adhesion: CDV36_006864 (MFS domain-containing protein); CDV36_006032 (Uncharacterized protein); CDV36_004917 (Fungal_trans domain-containing protein); CDV36_002583 (Zn(2)-C6 fungal-type domain-containing protein); CDV36_001926 (Fungal_trans domain-containing protein); CDV36_001935 (Fungal_trans domain-containing protein)
Histone deacetylation, and Set3 complex: CDV36_012120 (Histone deacetylase RPD3); CDV36_011962 (PHD-type domain-containing protein); CDV36_010999 (Histone deacetylase); CDV36_010764 (Uncharacterized protein); CDV36_010617 (Uncharacterized protein); CDV36_010377 (Hist_deacetyl domain-containing protein); CDV36_010125 (WD_REPEATS_REGION domain-containing protein); CDV36_010135 (Uncharacterized protein); CDV36_008859 (HDAC_interact domain-containing protein); CDV36_007742 (Uncharacterized protein); CDV36_007080 (FAS1 domain-containing protein); CDV36_005328 (SET domain-containing protein); CDV36_003271 (ENDO3c domain-containing protein); CDV36_000744 (Uncharacterized protein)
Mixed, incl. SUZ domain, and Wax synthase: CDV36_014220 (Uncharacterized protein); CDV36_012669 (MBOAT_2 domain-containing protein); CDV36_010094 (Uncharacterized protein); CDV36_008748 (Uncharacterized protein); CDV36_008641 (Uncharacterized protein); CDV36_008445 (DUF2293 domain-containing protein); CDV36_008240 (Uncharacterized protein); CDV36_006523 (Uncharacterized protein); CDV36_005895 (Uncharacterized protein); CDV36_003178 (Uncharacterized protein)
Mixed, incl. SUZ domain, and Domain of unknown function DUF2293: CDV36_014220 (Uncharacterized protein); CDV36_010094 (Uncharacterized protein); CDV36_008748 (Uncharacterized protein); CDV36_008445 (DUF2293 domain-containing protein); CDV36_006523 (Uncharacterized protein)
Histone deacetylase family, and Histone deacetylation: CDV36_012120 (Histone deacetylase RPD3); CDV36_011962 (PHD-type domain-containing protein); CDV36_010999 (Histone deacetylase); CDV36_010377 (Hist_deacetyl domain-containing protein); CDV36_008859 (HDAC_interact domain-containing protein); CDV36_007080 (FAS1 domain-containing protein); CDV36_000744 (Uncharacterized protein)
FAD-binding domain, and Oryzines biosynthesis cluster protein J/Cupin-domain-containing oxidoreductase virC-like: CDV36_015952 (Lactamase_B domain-containing protein); CDV36_015314 (FAD_binding_3 domain-containing protein); CDV36_015313 (FAD_binding_3 domain-containing protein); CDV36_014611 (FAD_binding_3 domain-containing protein); CDV36_014633 (FAD_binding_3 domain-containing protein); CDV36_014526 (FAD_binding_3 domain-containing protein); CDV36_014524 (FAD_binding_3 domain-containing protein); CDV36_013304 (FAD_binding_3 domain-containing protein); CDV36_012961 (FAD_binding_3 domain-containing protein); CDV36_012781 (FAD_binding_3 domain-containing protein); CDV36_012780 (Cupin_2 domain-containing protein); CDV36_012643 (Abhydrolase_3 domain-containing protein); CDV36_012035 (FAD_binding_3 domain-containing protein); CDV36_012041 (FAD_binding_3 domain-containing protein); CDV36_011437 (FAD_binding_3 domain-containing protein); CDV36_011161 (FAD_binding_3 domain-containing protein); CDV36_011044 (FAD_binding_3 domain-containing protein); CDV36_010026 (FAD_binding_3 domain-containing protein); CDV36_009974 (Uncharacterized protein); CDV36_010015 (FAD_binding_3 domain-containing protein); CDV36_009596 (Cupin_2 domain-containing protein); CDV36_009126 (FAD_binding_3 domain-containing protein); CDV36_008404 (Uncharacterized protein); CDV36_008517 (Zn(2)-C6 fungal-type domain-containing protein); CDV36_007925 (FAD_binding_3 domain-containing protein); CDV36_007711 (FAD_binding_3 domain-containing protein); CDV36_007457 (Uncharacterized protein); CDV36_007161 (FAD_binding_3 domain-containing protein); CDV36_007069 (FAD_binding_3 domain-containing protein); CDV36_007056 (Uncharacterized protein); CDV36_006885 (FAD_binding_3 domain-containing protein); CDV36_007159 (Cupin_2 domain-containing protein); CDV36_006386 (FAD_binding_3 domain-containing protein); CDV36_005313 (Abhydrolase_3 domain-containing protein); CDV36_005280 (FAD_binding_3 domain-containing protein); CDV36_003826 (Uncharacterized protein); CDV36_003643 (Lactamase_B domain-containing protein); CDV36_003332 (FAD_binding_3 domain-containing protein); CDV36_003145 (FAD_binding_3 domain-containing protein); CDV36_003347 (Uncharacterized protein); CDV36_003330 (Cupin_2 domain-containing protein); CDV36_002783 (Uncharacterized protein); CDV36_002699 (FAD_binding_3 domain-containing protein); CDV36_002567 (Uncharacterized protein); CDV36_002236 (FAD_binding_3 domain-containing protein); CDV36_001862 (Zn(2)-C6 fungal-type domain-containing protein); CDV36_001749 (Uncharacterized protein); CDV36_001212 (Uncharacterized protein); CDV36_001178 (FAD_binding_3 domain-containing protein); CDV36_001179 (Uncharacterized protein); CDV36_001228 (Uncharacterized protein); CDV36_000116 (Abhydrolase_3 domain-containing protein); CDV36_000047 (Uncharacterized protein)
